Amino Acid Metabolism in Neorickettsia helminthoeca str Oregon
Subsystem of EMBL GEMs Neorickettsia helminthoeca str Oregon, a genome-scale metabolic model of Neorickettsia helminthoeca str Oregon. It holds 3 reactions.
The model file names no subsystems; reactions are grouped by the subsystem or pathway that their identifiers have in BiGG, VMH, KEGG or MetaCyc, so a group may be only a fragment of its pathway.

1. Pyridoxal-5-phosphate synthase
   Glyceraldehyde 3-phosphate + L-Glutamine + Alpha-D-Ribose 5-phosphate -> L-Glutamate + H+ + 3 H2O + Phosphate + Pyridoxal 5'-phosphate  (cytosol)

2. Ornithine transacetylase, EC 2.3.1.35
   N2-Acetyl-L-ornithine + L-Glutamate <-> N-Acetyl-L-glutamate + Ornithine  (cytosol)

3. PUTA3, EC 1.2.1.88
   L-Glutamate 5-semialdehyde + H2O + NAD+ -> L-Glutamate + 2 H+ + NADH  (cytosol)